# signalling > MAP kinases;signalling > receptor kinases > misc;signalling > receptor kinases > wheat LRK10 like;signalling > receptor kinases > leucine rich repeat X;signalling > receptor kinases > leucine rich repeat I;protein

Organism: Chlamydomonas reinhardtii
Source: MapMan bin assignment (MapMan 3, JGI v5.5)

signalling > MAP kinases;signalling > receptor kinases > misc;signalling > receptor kinases > wheat LRK10 like;signalling > receptor kinases > leucine rich repeat X;signalling > receptor kinases > leucine rich repeat I;protein > postranslational modification (1):
CHLRE_03g144011v5

Parent bin: signalling > MAP kinases;signalling > receptor kinases > misc;signalling > receptor kinases > wheat LRK10 like;signalling > receptor kinases > leucine rich repeat X;signalling > receptor kinases
Child terms with annotated genes: signalling > MAP kinases;signalling > receptor kinases > misc;signalling > receptor kinases > wheat LRK10 like;signalling > receptor kinases > leucine rich repeat X;signalling > receptor kinases > leucine rich repeat I;protein > postranslational modification (1)
